Pathway: Antigen processing and presentation - Galeopterus variegatus (Sunda flying lemur)
KEGG pathway gvr04612
Organism: Galeopterus variegatus (Sunda flying lemur) (Eukaryotes > Animals > Mammals > Dermoptera)
The steps and any description are KEGG's general ones. This genome's genes are matched to them by orthology.
Class: Organismal Systems > Immune system

## Interactions and regulation (reference wiring, genes placed by orthology)
* 103605815 [IFNG]/103609732 [IFNG] activates PSME1 group (PSME1, PSME2, PSME3, 103591147 [PSME3]).
* TNF activates PSME1 group.
* TAPBP binds 103586434 [MHC1] group (103586434 [MHC1], 103592560 [MHC1], 103602353 [MHC1], 103606064 [MHC1], 103609219 [MHC1], 103610244 [MHC1], 103610772 [MHC1]) and TAP1/TAP2.
* 103586434 [MHC1] group changes state to 103586434 [MHC1] group.
* 103586434 [MHC1] group activates 103582933 [TRAV]/103604227 [TRAV]/103605353 [TRBV] and KLRD1 group (KLRD1, 103600565 [KLRC1], 103582026 [KLRC2_3], 103600564 [KLRC2_3], 103609568 [KIR2DS]).
* CD8A/CD8B binds 103586434 [MHC1] group.
* LGMN activates CD74.
* CD74 changes state to CD74.
* CTSB group (CTSB, CTSL, CTSS, 103581997 [CTSL], 103583922 [CTSL]) activates CD74.
* 103581584 [MHC2] group (103581584 [MHC2], 103582505 [MHC2], 103582509 [MHC2], 103582925 [MHC2], 103583986 [MHC2], 103584069 [MHC2], 103597932 [MHC2], 103597933 [MHC2], 103602253 [MHC2], 103602254 [MHC2], 103602258 [MHC2], 103602259 [MHC2], 103602260 [MHC2], 103608747 [MHC2], 103610538 [MHC2]) activates CD74.
* CD4 binds 103581584 [MHC2] group.
* 103581584 [MHC2] group activates 103582933 [TRAV]/103604227 [TRAV]/103605353 [TRBV].
* CIITA activates RFX5/RFXANK/RFXAP, CREB1 and NFYA group (NFYA, NFYB, NFYC, 103605486 [NFYB]).
* 103581584 [MHC2] group changes state to 103581584 [MHC2] group.

## Genes
* CTSB (103593365): cathepsin B isoform X1 [K01363; EC 3.4.22.1]
* 103581997: cathepsin L1 [K01365; EC 3.4.22.15]
* 103583922: cathepsin L1 [K01365; EC 3.4.22.15]
* CTSL (103604026): cathepsin L1 [K01365; EC 3.4.22.15]
* CTSS (103600306): cathepsin S isoform X1 [K01368; EC 3.4.22.27]
* LGMN (103610892): legumain [K01369; EC 3.4.22.34]
* TNF (103592383): tumor necrosis factor [K03156]
* 103582623: LOW QUALITY PROTEIN: heat shock 70 kDa protein 6-like [K03283]
* HSPA8 (103587696): heat shock cognate 71 kDa protein [K03283]
* HSPA1A (103592355): heat shock 70 kDa protein 1A/1B isoform X1 [K03283]
* HSPA1L (103592356): heat shock 70 kDa protein 1-like [K03283]
* 103588342: LOW QUALITY PROTEIN: heat shock protein HSP 90-beta-like [K04079]
* HSP90AB1 (103590414): heat shock protein HSP 90-beta [K04079]
* HSP90AA1 (103595468): heat shock protein HSP 90-alpha [K04079]
* 103605815: interferon gamma [K04687]
* 103609732: interferon gamma [K04687]
* TAP1 (103608009): antigen peptide transporter 1 [K05653; EC 7.4.2.14]
* TAP2 (103608007): antigen peptide transporter 2 [K05654; EC 7.4.2.14]
* CREB1 (103586701): cyclic AMP-responsive element-binding protein 1 isoform X1 [K05870]
* CD4 (103586411): T-cell surface glycoprotein CD4 [K06454]
* CD8A (103607386): LOW QUALITY PROTEIN: T-cell surface glycoprotein CD8 alpha chain [K06458]
* CD8B (103607385): T-cell surface glycoprotein CD8 beta chain isoform X1 [K06459]
* CD74 (103585037): CD74 antigen [K06505]
* KLRD1 (103600562): natural killer cells antigen CD94 [K06516]
* 103600565: killer cell lectin-like receptor subfamily C1 [K06541]
* PSME1 (103590166): proteasome activator subunit 1 (PA28 alpha) [K06696]
* PSME2 (103590165): proteasome activator subunit 2 (PA28 beta) [K06697]
* PSME3 (103589855): proteasome activator complex subunit 3 isoform X1 [K06698]
* 103591147: proteasome activator complex subunit 3-like [K06698]
* 103586434: LOW QUALITY PROTEIN: saoe class I histocompatibility antigen, A alpha chain-like [K06751]
* 103592560: HLA class I histocompatibility antigen, alpha chain E-like [K06751]
* 103602353: patr class I histocompatibility antigen, A-126 alpha chain-like [K06751]
* 103606064: patr class I histocompatibility antigen, A-2 alpha chain [K06751]
* 103609219: LOW QUALITY PROTEIN: HLA class I histocompatibility antigen, A-11 alpha chain-like [K06751]
* 103610244: LOW QUALITY PROTEIN: saoe class I histocompatibility antigen, A alpha chain-like [K06751]
* 103610772: patr class I histocompatibility antigen, A-126 alpha chain-like [K06751]
* 103581584: HLA class II histocompatibility antigen, DRB1-10 beta chain-like [K06752]
* 103582505: HLA class II histocompatibility antigen, DRB1-9 beta chain-like [K06752]
* 103582509: HLA class II histocompatibility antigen, DRB1-10 beta chain-like [K06752]
* 103582925: HLA class II histocompatibility antigen, DRB1-4 beta chain-like [K06752]
* 103583986: HLA class II histocompatibility antigen, DRB1-10 beta chain-like [K06752]
* 103584069: HLA class II histocompatibility antigen, DRB1-10 beta chain-like [K06752]
* 103597932: HLA class II histocompatibility antigen, DP alpha 1 chain-like [K06752]
* 103597933: HLA class II histocompatibility antigen, DP beta 1 chain [K06752]
* 103602253: HLA class II histocompatibility antigen, DM beta chain [K06752]
* 103602254: HLA class II histocompatibility antigen, DM alpha chain [K06752]
* 103602258: HLA class II histocompatibility antigen, DO alpha chain [K06752]
* 103602259: HLA class II histocompatibility antigen, DP alpha 1 chain-like isoform X1 [K06752]
* 103602260: HLA class II histocompatibility antigen, DP beta 1 chain-like [K06752]
* 103608747: HLA class II histocompatibility antigen, DO beta chain [K06752]
* 103610538: mamu class II histocompatibility antigen, DR alpha chain [K06752]
* 103609568: killer cell immunoglobulin-like receptor 2DS [K07982]
* CANX (103597477): calnexin [K08054]
* B2M (103601963): beta-2-microglobulin [K08055]
* PDIA3 (103598543): protein disulfide-isomerase A3 [K08056; EC 5.3.4.1]
* CALR (103585635): calreticulin [K08057]
* 103596637: calreticulin-like [K08057]
* TAPBP (103597948): tapasin isoform X1 [K08058]
* IFI30 (103593672): interferon, gamma-inducible protein 30 [K08059]
* CIITA (103609436): MHC class II transactivator [K08060; EC 2.7.11.1]
* RFX5 (103605572): regulatory factor X 5 [K08061]
* RFXANK (103588121): regulatory factor X-associated ankyrin-containing protein [K08062]
* RFXAP (103606841): regulatory factor X-associated protein [K08063]
* NFYA (103591046): nuclear transcription factor Y, alpha [K08064]
* NFYB (103588561): nuclear transcription factor Y subunit beta [K08065]
* 103605486: nuclear transcription factor Y subunit beta-like [K08065]
* NFYC (103597838): nuclear transcription factor Y, gamma [K08066]
* HSPA4 (103605629): heat shock 70kDa protein 4 [K09489]
* HSPA5 (103588305): 78 kDa glucose-regulated protein [K09490; EC 5.6.1.10]
* 103582933: T cell receptor alpha chain V region [K10784]
* 103604227: T cell receptor alpha chain V region [K10784]
* 103605353: T-cell receptor beta chain V region [K10785]
* 103582026: killer cell lectin-like receptor subfamily C2/3 [K24233]
* 103600564: killer cell lectin-like receptor subfamily C2/3 [K24233]
* HSPA2 (103585328): heat shock-related 70 kDa protein 2 [K26598]
* TAPBPL (103605118): tapasin-related protein [K28445]
